MapMan bin: Chromatin organisation > DNA methylation > RNA-directed DNA methylation (RdDM) pathway > stabilization factor (SGS3)
Species: Physcomitrium patens
Database: MapMan bin assignment (PLAZA 5.0)
Identifier: 12.5.1.3
Parent bin: Chromatin organisation > DNA methylation > RNA-directed DNA methylation (RdDM) pathway

Genes assigned to this bin (1):
- LOC112282517 (protein SUPPRESSOR OF GENE SILENCING 3 homolog)
